Glutathione biosynthesis in Ciceribacter ferrooxidans

Class: Sulfur metabolism. Proteins placed by automatic annotation (unreviewed entries).

Sub-pathway: glutathione from L-cysteine and L-glutamate
Step 2 of 2: glutathione synthase (EC 6.3.2.3). Genes: gshB (EUU22_17445, A0A4Q2SWT2)
  gamma-L-glutamyl-L-cysteine + glycine + ATP = glutathione + ADP + phosphate + H(+) [RHEA:13557]
